Lipoteichoic acid biosynthesis in Streptococcus sinensis

Class: Cell wall biogenesis. Proteins placed by automatic annotation (unreviewed entries).

Member: D-alanine--[D-alanyl-carrier protein] ligase (EC 6.2.1.54). Genes: dltA (SSIN_0316, A0A0A0DI99)
  holo-[D-alanyl-carrier protein] + D-alanine + ATP = D-alanyl-[D-alanyl-carrier protein] + AMP + diphosphate [RHEA:55132]
Other members. Genes: SSIN_0313 (A0A0A0DGH0), SSIN_0315 (A0A0A0DJ01), dltC (SSIN_0314, A0A0A0DLL5)
